Organism: Rattus norvegicus

Inferred computationally, by protein orthology, from the curated human pathway; names of forms and residue numbers follow that pathway's proteins.

Steps, following the curated links (steps without a link are placed after those that make their inputs):

1. TNFAIP3 (A20) deubiquitinates K63polyUb-RIPK1
TNFAIP3:K63polyUb-RIPK1 + H2O => K63polyUb + TNFAIP3:RIPK1
Compartment: cytosol
Catalysed by: TNFAIP3:K63polyUb-RIPK1, K63-linked deubiquitinase activity (active unit: A0A8I6AL23)
Where:
  TNFAIP3:K63polyUb-RIPK1 = complex of A0A8I6AL23, K63polyUb-RIPK1
  K63polyUb-RIPK1: with ubiquitinylated lysine at 377
  TNFAIP3:RIPK1 = complex of A0A8I6AL23, RIPK1
PMID: 15258597
Followed by: step 2

2. TNFAIP3 (A20) ubiquitinates RIPK1
K48polyUb + TNFAIP3:RIPK1 => TNFAIP3:K48polyUb-RIPK1
Compartment: cytosol
Catalysed by: TNFAIP3:RIPK1, ubiquitin protein ligase activity (EC 2.3.2.-)
Where:
  TNFAIP3:K48polyUb-RIPK1 = complex of A0A8I6AL23, K48polyUb-RIPK1
  K48polyUb-RIPK1: with ubiquitinylated lysine
PMID: 15258597

3. OTUD3 deubiquitinates PTEN
K48polyUb-PTEN => PTEN
Compartment: cytosol
Catalysed by: OTUD3, cysteine-type deubiquitinase activity (EC 3.4.19.12)
Where:
  K48polyUb-PTEN: with ubiquitinylated lysine
PMID: 26280536

4. TNIPs bind TNFAIP3 (A20)
A0A8I6AL23 + TNIPs => TNFAIP3:TNIPs
Compartment: cytosol
Where:
  TNIPs = any of TNIP1, TNIP2, TNIP3
  TNFAIP3:TNIPs = complex of A0A8I6AL23, TNIPs
PMID: 19464428, 10385526

5. OTUB1,(OTUB2) binds TP53, UBE2D1, ESR1
OTUB1,(OTUB2) + UBE2D1,ESR1 => OTUB1,(OTUB2):UBE2D1,ESR1
Compartment: nucleoplasm
Where:
  OTUB1,(OTUB2) = any of OTUB1, OTUB2
  UBE2D1,ESR1 = any of UBE2D1, ESR1
  OTUB1,(OTUB2):UBE2D1,ESR1 = complex of OTUB1,(OTUB2), UBE2D1,ESR1
PMID: 24920999, 19383985

6. YOD1 binds VCP
YOD1 + VCP => YOD1:VCP
Compartment: cytosol
Where:
  YOD1:VCP = complex of YOD1, VCP
PMID: 19818707, 24610782

7. ZRANB1 binds APC
K63polyUb-APC + ZRANB1 => ZRANB1:K63polyUb-APC
Compartment: cytosol
Where:
  K63polyUb-APC: with ubiquitinylated lysine
  ZRANB1:K63polyUb-APC = complex of K63polyUb-APC, ZRANB1
PMID: 18281465

8. CDK1 phosphorylates VCPIP1
VCPIP1 + ATP => phospho-Vcpip1 + ADP
Compartment: endoplasmic reticulum lumen
Catalysed by: CDK1 [endoplasmic reticulum membrane], protein serine/threonine kinase activity (EC 2.7.11.-)
Where:
  phospho-Vcpip1: with O-phospho-L-serine at 131
PMID: 23827681, 25904330, 15037600, 24163436

9. TNFAIP3 (A20) deubiquitinates RIP2
PAMP:NOD oligomer:K63-polyUb-RIP2:NEMO => PAMP:NOD oligomer:RIP2:NEMO + 6 K63polyUb
Compartment: cytosol
Catalysed by: A0A8I6AL23, K63-linked deubiquitinase activity
Where:
  PAMP:NOD oligomer:K63-polyUb-RIP2:NEMO = complex of PAMP:NOD oligomer:K63-Ub-RIP2, IKBKG
  PAMP:NOD oligomer:K63-Ub-RIP2 = complex of PAMP:NOD oligomer, 6 Ub-209-RIPK2
  PAMP:NOD oligomer = any of NOD1:iE-DAP oligomer, MDP:NOD2 oligomer
  NOD1:iE-DAP oligomer = complex of 6 NOD1:iE-DAP
  NOD1:iE-DAP = complex of iE-DAP, NOD1
  iE-DAP = gamma-D-glutamyl-meso-diaminopimelic acid
  MDP:NOD2 oligomer = complex of 6 MDP:NOD2
  MDP:NOD2 = complex of NOD2, MDP
  MDP = muramyl dipeptide
  Ub-209-RIPK2: with ubiquitinylated lysine at 209
  PAMP:NOD oligomer:RIP2:NEMO = complex of PAMP:NOD oligomer:RIP2, IKBKG
  PAMP:NOD oligomer:RIP2 = complex of PAMP:NOD oligomer, 6 RIPK2
PMID: 18342009, 18079694, 16418393, 1381359
Follows, from another pathway: RIP2 is K63 polyubiquitinated

10. TNFAIP3 in OTUD7B:TNFAIP3:ZRANB1 deubiquitinates K63polyUb-TRAF6
OTUD7B,TNFAIP3,ZRANB1:K63polyUb-TRAF6 + H2O => K63polyUb + OTUD7B,TNFAIP3,ZRANB1:TRAF6
Compartment: cytosol
Catalysed by: OTUD7B,TNFAIP3,ZRANB1:K63polyUb-TRAF6, K63-linked deubiquitinase activity (active unit: A0A8I6AL23)
Where:
  OTUD7B,TNFAIP3,ZRANB1:K63polyUb-TRAF6 = complex of OTUD7B,TNFAIP3,ZRANB1, K63polyUb-TRAF6
  OTUD7B,TNFAIP3,ZRANB1 = any of OTUD7B, A0A8I6AL23, ZRANB1
  K63polyUb-TRAF6: with ubiquitinylated lysine at 124
  OTUD7B,TNFAIP3,ZRANB1:TRAF6 = complex of TRAF6, OTUD7B,TNFAIP3,ZRANB1
PMID: 15334086, 19643665

11. OTUD7A hydrolyses K11diUb
K11-Ub => 2 ubiquitin
Compartment: cytosol
Catalysed by: OTUD7A, cysteine-type deubiquitinase activity (EC 3.4.19.12)
Where:
  K11-Ub = any of Ub-11-RPS27A(1-76) (Uba52), Ub-11-UBA52(1-76) (Ubc), Ub-11-UBB(1-76), Ub-11-UBC(1-76) (Rps27a)
  Ub-11-RPS27A(1-76) (Uba52): with ubiquitinylated lysine at 11
  Ub-11-UBA52(1-76) (Ubc): with ubiquitinylated lysine at 11
  Ub-11-UBB(1-76): with ubiquitinylated lysine at 11
  Ub-11-UBC(1-76) (Rps27a): with ubiquitinylated lysine at 11
  ubiquitin = any of Uba52(1-76), Ubc(1-76), UBB(1-76), Rps27a(1-76)
PMID: 23827681

12. OTUB1, (OTUB2) binds RNF128, TRAF3, TRAF6, RHOA
RNF128,TRAF3,TRAF6,RHOA,TP53 + OTUB1,(OTUB2) => OTUB1,(OTUB2):RNF128,TRAF3,TRAF6,RHOA,TP53
Compartment: cytosol
Where:
  RNF128,TRAF3,TRAF6,RHOA,TP53 = any of RNF128, TRAF3, TRAF6, RHOA, TP53
  OTUB1,(OTUB2):RNF128,TRAF3,TRAF6,RHOA,TP53 = complex of RNF128,TRAF3,TRAF6,RHOA,TP53, OTUB1,(OTUB2)
PMID: 24920999, 19996094, 20553488, 22124327, 14661020

13. OTUD7B,TNFAIP3 deubiquitinate TRAF6
OTUD7B,TNFAIP3,ZRANB1:K48polyUb-TRAF6 + H2O => K48polyUb + OTUD7B,TNFAIP3,ZRANB1:TRAF6
Compartment: cytosol
Catalysed by: OTUD7B,TNFAIP3,ZRANB1:K48polyUb-TRAF6, K48-linked deubiquitinase activity (active unit: OTUD7B)
Where:
  OTUD7B,TNFAIP3,ZRANB1:K48polyUb-TRAF6 = complex of OTUD7B,TNFAIP3,ZRANB1, K48polyUb-TRAF6
  K48polyUb-TRAF6: with ubiquitinylated lysine
PMID: 15334086, 19643665, 11463333

Participating genes (32): A0A8I6AL23, Apc, Cdk1, Esr1, Ikbkg, Nod1, Nod2, Otub1, Otub2, Otud3, Otud7a, Otud7b, Pten, Rhoa, Ripk1, Ripk2, Rnf128, Rps27a, Tnip1, Tnip2, Tnip3, Tp53, Traf3, Traf6, Uba52, Ubb, Ubc, Ube2d1, Vcp, Vcpip1, Yod1, Zranb1

Name of the pathway: Ovarian tumor domain proteases
Reactome R-RNO-5689896

Parent pathway: Deubiquitination

PMID: 23827681, 19211026, 17961127, 18164316, 19626045, 20725033, 15258597, 18954305, 20622874, 22157957, 18270205